# Protein biosynthesis > organelle machinery > plastidial ribosome > small ribosomal subunit proteome > component psRPS11

Organism: Triticum aestivum
Source: MapMan bin assignment (PLAZA 5.0)

Genes assigned to this bin (7):
- TraesCS7A03G0536200
- rps11 (ribosomal protein S11)
- TraesCS3B03G0449400
- TraesCSU03G0369300
- TraesCS3A03G1004000
- TraesCS2D03G0544900
- TraesCS6A03G0492300

Identifier: 17.7.2.2.11
Parent bin: Protein biosynthesis > organelle machinery > plastidial ribosome > small ribosomal subunit proteome
